Tricarboxylic acid cycle in Intoshia linei

Class: Carbohydrate metabolism. Proteins placed by automatic annotation (unreviewed entries).

Sub-pathway: isocitrate from oxaloacetate
Step 1 of 2: citrate synthase (unknown stereospecificity) (EC 2.3.3.16); citrate (Si)-synthase (EC 2.3.3.1). Genes: A3Q56_01922 (A0A177B7N4)
  oxaloacetate + acetyl-CoA + H2O = citrate + CoA + H(+) [RHEA:16845]

Sub-pathway: succinate from succinyl-CoA (ligase route)
Step 1 of 1: succinate--CoA ligase (GDP-forming) (EC 6.2.1.4). Genes: A3Q56_04395 (A0A177B0R8), A3Q56_03690 (A0A177B4N9)
  GTP + succinate + CoA = succinyl-CoA + GDP + phosphate [RHEA:22120]

Sub-pathway: fumarate from succinate (eukaryal route)
Step 1 of 1: succinate dehydrogenase (EC 1.3.5.1). Genes: A3Q56_00818 (A0A177BAS3), A3Q56_00174 (A0A177BEC7)
  a quinone + succinate = fumarate + a quinol [RHEA:40523]

Not placed at a step:
Other members. Genes: A3Q56_05501 (A0A177AZC8)
